Organism: Brachybacterium muris UCD-AY4. Proteins placed by automatic annotation (unreviewed entries).

Sub-pathway: L-seryl-tRNA(Sec) from L-serine and tRNA(Sec)
Step 1 of 1: serine--tRNA ligase (EC 6.1.1.11). Genes: serS (D641_0107060, A0A022KUS4)
  tRNA(Ser) + L-serine + ATP = L-seryl-tRNA(Ser) + AMP + diphosphate + H(+) [RHEA:12292]
  tRNA(Sec) + L-serine + ATP = L-seryl-tRNA(Sec) + AMP + diphosphate + H(+) [RHEA:42580]

Sub-pathway: selenocysteinyl-tRNA(Sec) from L-seryl-tRNA(Sec) (bacterial route)
Step 1 of 1: L-seryl-tRNA(Sec) selenium transferase (EC 2.9.1.1). Genes: selA (D641_0102170, A0A022L0J2)
  L-seryl-tRNA(Sec) + selenophosphate + H(+) = L-selenocysteinyl-tRNA(Sec) + phosphate [RHEA:22728]

Pathway: selenocysteinyl-tRNA(Sec) biosynthesis (aminoacyl-trna biosynthesis) in Brachybacterium muris UCD-AY4.
